One subsystem of 9940 (GEMsforTrophicLevels), a genome-scale metabolic model of Ovis aries: 20 reactions and 54 genes.

reaction | equation | compartment | EC | gene rule | PMID
HMR_4537 | O2 + tetrahydrobiopterin + tryptophan → 4alpha-hydroxytetrahydrobiopterin + 5-hydroxy-L-tryptophan | cytosol | 1.14.16.4 | TPH2 or TPH1 | -
HMR_4545 | 5-hydroxy-L-tryptophan + H+ → CO2 + serotonin | cytosol | 4.1.1.28 | DDC | 11513473
HMR_4546 | acetyl-CoA + serotonin → CoA + H+ + N-acetyl-serotonin | cytosol | 2.3.1.87 | ENSOARG00020014913 or ENSOARG00020015002 | -
HMR_4547 | N-acetyl-serotonin + SAM → H+ + melatonin + SAH | cytosol | 2.1.1.4 | ENSOARG00020021300 | -
HMR_4548 | 6-hydroxymelatonin + H+ ⇌ hydroxide + melatonin | cytosol | 1.14.14.1 | ENSOARG00020000596 or ENSOARG00020023790 or CYP1A1 | 12044950
HMR_4552 | hydroxide + melatonin ⇌ melatonin radical | cytosol | - | - | 12044950
HMR_4553 | cyclic-3-hydroxymelatonin + H2O ⇌ hydroxide + melatonin radical | cytosol | - | - | 12044950
HMR_4550 | melatonin + O2 → formyl-N-acetyl-5-methoxykynurenamine | cytosol | 1.13.11.52 | IDO1 or IDO2 | 12044950
HMR_4551 | 2 formyl-N-acetyl-5-methoxykynurenamine + H2O2 → CO2 + formate + H+ + 2 N-acetyl-5-methoxykynuramine | cytosol | - | - | 12044950
HMR_4554 | 6-hydroxy-1,2,3,4-tetrahydro-beta-carboline + H2O ⇌ formaldehyde + serotonin | cytosol | - | - | 8891913
HMR_4555 | SAM + serotonin → H+ + N-methylserotonin + SAH | cytosol | 2.1.1.49 | ENSOARG00020010282 or ENSOARG00020010343 | -
HMR_4556 | N-methylserotonin + SAM ⇌ bufotenine + 2 H+ + SAH | cytosol | 2.1.1.49 | ENSOARG00020010282 or ENSOARG00020010343 | -
HMR_4557 | O2 + serotonin → formyl-5-hydroxykynurenamine | cytosol | 1.13.11.52 | IDO1 or IDO2 | -
HMR_4558 | H2O + O2 + serotonin → 5-hydroxyindoleacetaldehyde + H+ + H2O2 + NH3 | cytosol | 1.4.3.4 | MAOA or MAOB | -
HMR_4559 | 5-hydroxyindoleacetaldehyde + H2O + NAD+ → 5-hydroxyindoleacetate + 2 H+ + NADH | cytosol | 1.2.1.3 | ENSOARG00020001921 or ENSOARG00020002020 or ENSOARG00020002445 or ALDH7A1 or ALDH2 or ENSOARG00020023199 or ENSOARG00020026416 | 8155713, 8605195
HMR_4564 | 5-hydroxyindoleacetate + SAM → 5-methoxyindoleacetate + H+ + SAH | cytosol | 2.1.1.4 | ENSOARG00020021300 | -
HMR_4560 | 5-hydroxyindoleacetaldehyde + H2O + O2 → 5-hydroxyindoleacetate + H+ + H2O2 | cytosol | 1.2.3.1 | ENSOARG00020014833 | 11569919, 16143537
HMR_4561 | 5-hydroxyindoleacetaldehyde + H+ + NADPH ⇌ 5-hydroxytryptophol + NADP+ | cytosol | 1.1.1.1 | ENSOARG00020014340 or ENSOARG00020014505 or ENSOARG00020014854 or ENSOARG00020015568 or ENSOARG00020016239 or ADHFE1 | 10336614
HMR_4563 | 5-hydroxytryptophol + SAM → 5-methoxytryptophol + H+ + SAH | cytosol | 2.1.1.6 | COMT or LRRC51 or TOMT | 7743212, 11821057
HMR_4549 | 6-hydroxymelatonin-sulfate + H+ ⇌ 6-hydroxymelatonin + sulfite | cytosol | 2.8.2.- | GAL3ST2 or ENSOARG00020001173 or SULT4A1 or ENSOARG00020005718 or HS2ST1 or ENSOARG00020006121 or CHST8 or CHST10 or ENSOARG00020013044 or NDST1 or ENSOARG00020013751 or ENSOARG00020014903 or UST or CHST7 or ENSOARG00020019560 or GAL3ST4 or ENSOARG00020020145 or HS6ST2 or HS6ST1 or GAL3ST3 or NDST2 or ENSOARG00020025358 | -

Genes: TPH2, TPH1, DDC, ENSOARG00020014913, ENSOARG00020015002, ENSOARG00020021300, ENSOARG00020000596, ENSOARG00020023790, CYP1A1, GAL3ST2, ENSOARG00020001173, SULT4A1, ENSOARG00020005718, HS2ST1, ENSOARG00020006121, CHST8, CHST10, ENSOARG00020013044, NDST1, ENSOARG00020013751, ENSOARG00020014903, UST, CHST7, ENSOARG00020019560, GAL3ST4, ENSOARG00020020145, HS6ST2, HS6ST1, GAL3ST3, NDST2, ENSOARG00020025358, IDO1, IDO2, ENSOARG00020010282, ENSOARG00020010343, MAOA, MAOB, ENSOARG00020001921, ENSOARG00020002020, ENSOARG00020002445, ALDH7A1, ALDH2, ENSOARG00020023199, ENSOARG00020026416, ENSOARG00020014833, ENSOARG00020014340, ENSOARG00020014505, ENSOARG00020014854, ENSOARG00020015568, ENSOARG00020016239, ADHFE1, COMT, LRRC51, TOMT

Subsystem: Serotonin and melatonin biosynthesis